Organism: Actinokineospora cianjurensis. Proteins placed by automatic annotation (unreviewed entries).

Other members. Genes: CLV68_0603 (A0A421B6I5)

Pathway: L-phenylalanine degradation (amino-acid degradation) in Actinokineospora cianjurensis.
